uracil degradation I (reductive)

Organism: Zea mays CML277
Source: MaizeGDB_E2P2_CML277 E2P2 pathway table (computationally predicted pathway/genome database)

Identifier: PWY-3982
Synonyms: β-alanine biosynthesis
Pathway class: β Alanine Biosynthesis; Uracil Degradation
Linked pathways: uracil -> pyrimidine deoxyribonucleosides degradation
Evidence in the reference record: computational

Summary (from the reference record of this pathway):
General Information: Pyrimidines can be catabolized through three different pathways. The best characterized is the reductive pathway (this pathway and thymine degradation(reductive)) in which pyrimidines are reduced toβ-amino acids, CO2 and ammonia. The pathway is found in mammals, microorganisms and plants [PMID 13428755, 13416173, 8650301]. The oxidative pathway is only found in a few bacterial species and has not been characterized nearly as well. In it uracil is converted to urea and malonate via barbiturate [PMID 12981104, 14955523]. A third pathway has recently been discovered in E. coli and other bacteria, but has not been characterized yet [PMID 16540542]. β-alanine is a central component of (R)-pantothenate and γ-butyrobetaine biosynthesis. In bacteria the synthesis of β-alanine occurs through the decarboxylation of L-aspartate. This route of biosynthesis however appears to be unique to prokaryotes and absent in eukaryotes. In several plants species as well as mammals β-alanine was shown to be derived from the degradation of uracil [PMID 8650301]. Radiotracer experiments in germinating grains of Triticum sativum and whole plants of Limonium latifolium showed that uracil can be efficiently converted to the β-alanine. Experiments in Arabidopsis plants indicate that pyrimidine degradation may play an important role in re-allocating nitrogen stored in pyrimidines to general nitrogen metabolism pathways under conditions of low nitrogen [PMID 19413687]. In Arabidopsis thaliana: In Arabidopsis thaliana, at least three different enzymes have been linked to this pathway based on mutant phenotypes. Mutant plants (pyd1, pyd2, and pyd3) have increased levels of uracil and decreased release of labeled CO2 from C14-labeled uracil [PMID 19413687]. Furthermore, pyd2 and pyd3 mutants cannot survive on uracil as their sole nitrogen source indicating that these two enzymes are required for uracil catabolism. pyd1 mutants can survive on uracil and have a higher fraction of labeled uracil metabolized than the other two mutants suggesting that another may catalyze the first reaction in the pathway or that an alternative route of uracil degradation that still includes the second and and third reactions shown in this pathway [PMID 19413687]. Transcripts of all three Arabidopsis genes associated with this pathway (PYD1, 2, and 3), are up-regulated by growth under low nitrogen conditions or in the presence of high levels of uracil [PMID 19413687]. Currently, very little is known about the sub-cellular compartmentation of this pathway. But, the finding that PYD1 localizes to the plastid, PYD2 to the secretory system, and PYD3 to the cytosol indicates that this degradation pathway may be associated with more than one organelle [PMID 19413687] and that various intermediates may need to be transported during the catabolic process.

Reaction steps:
1. uracil + NADPH + H+ => 5,6-dihydrouracil + NADP+ (EC 1.3.1.2; 1.3.1.2-RXN)
   no enzyme is linked to this step in the database
2. H2O + 5,6-dihydrouracil => H+ + 3-ureidopropanoate (EC 3.5.2.2; DIHYDROPYRIMIDINASE-RXN)
   enzyme: dihydropyrimidinase, encoded by Zm00024ab152800, Zm00024ab258020, Zm00024ab385020
3. 3-ureidopropanoate + H2O + 2 H+ => β-alanine + ammonium + CO2 (EC 3.5.1.6; BETA-UREIDOPROPIONASE-RXN)
   enzyme: beta-ureidopropionase, encoded by Zm00024ab328280

Genes (4): Zm00024ab152800, Zm00024ab258020, Zm00024ab385020, Zm00024ab328280
